# Protein homeostasis > ubiquitin-proteasome system > ubiquitin-fold protein conjugation > ubiquitin conjugation (ubiquitylation) > ubiquitin-ligase E3 activities > RBR-type E3 ligase activities > E3 ubiquitin ligase (RBR-Ariadne)

Organism: Lolium perenne
Source: MapMan bin assignment (PLAZA 5.0)

Genes assigned to this bin (8):
- V3.Lp_chr2_0G17382
- V3.Lp_chr4_0G29478
- V3.Lp_chr4_0G9510
- V3.Lp_chr4_0G9536
- V3.Lp_chr5_0G16462
- V3.Lp_chr5_0G18482
- V3.Lp_chr6_0G11314
- V3.Lp_chr7_0.1G4230

Identifier: 19.2.2.1.4.4.1
Parent bin: Protein homeostasis > ubiquitin-proteasome system > ubiquitin-fold protein conjugation > ubiquitin conjugation (ubiquitylation) > ubiquitin-ligase E3 activities > RBR-type E3 ligase activities
